# Nucleotide metabolism > purines > salvage pathway

Organism: Malus domestica
Source: MapMan bin assignment (PLAZA 5.0)

Nucleotide metabolism > purines > salvage pathway > adenine phosphoribosyltransferase (7):
- MD04G1085600
- MD06G1062600
- MD08G1086300
- MD08G1086400
- MD08G1155300
- MD15G1071300
- MD15G1126400

Nucleotide metabolism > purines > salvage pathway > hypoxanthine/guanine phosphoribosyltransferase (2):
MD05G1035600, MD10G1037900

Nucleotide metabolism > purines > salvage pathway > adenosine kinase (4):
MD01G1106200, MD04G1096000, MD07G1172600, MD12G1116000

Identifier: 6.1.3
Parent bin: Nucleotide metabolism > purines
Child terms with annotated genes: Nucleotide metabolism > purines > salvage pathway > adenine phosphoribosyltransferase (7); Nucleotide metabolism > purines > salvage pathway > hypoxanthine/guanine phosphoribosyltransferase (2); Nucleotide metabolism > purines > salvage pathway > adenosine kinase (4)
